Gluconeogenesis in Pseudomonas syringae

Class: Carbohydrate biosynthesis. Proteins placed by automatic annotation (unreviewed entries).

Member: pyruvate, water dikinase (EC 2.7.9.2). Genes: IV01_24260 (A0A085V7F5)
  pyruvate + ATP + H2O = phosphoenolpyruvate + AMP + phosphate + 2 H(+) [RHEA:11364]
Member: glucose-6-phosphate isomerase (EC 5.3.1.9). Genes: pgi (IV01_00585, A0A085VRN9)
  alpha-D-glucose 6-phosphate = beta-D-fructose 6-phosphate [RHEA:11816]
Member: triose-phosphate isomerase (EC 5.3.1.1). Genes: tpiA (IV01_00495, A0A085VRM3)
  D-glyceraldehyde 3-phosphate = dihydroxyacetone phosphate [RHEA:18585]
Member: phosphoenolpyruvate carboxykinase (ATP) (EC 4.1.1.49). Genes: pckA (IV01_03835, A0A085VPU8)
  oxaloacetate + ATP = phosphoenolpyruvate + ADP + CO2 [RHEA:18617]
